Glycerophospholipid metabolism in Amycolatopsis rifamycinica

Class: Membrane lipid metabolism. Proteins placed by automatic annotation (unreviewed entries).

Member: glycerol-3-phosphate dehydrogenase [NAD(P)(+)] (EC 1.1.1.94); glycerol-3-phosphate dehydrogenase (NAD(+)) (EC 1.1.1.8). Genes: gpsA (DV20_15835, A0A066UB59)
  sn-glycerol 3-phosphate + NAD(+) = dihydroxyacetone phosphate + NADH + H(+) [RHEA:11092]
  sn-glycerol 3-phosphate + NADP(+) = dihydroxyacetone phosphate + NADPH + H(+) [RHEA:11096]
